MapMan bin: Photosynthesis > photophosphorylation > photosystem I > PS-I complex > component *(PsaF)
Species: Solanum tuberosum
Database: MapMan bin assignment (Mercator4 v7, UniTato)
Identifier: 1.1.4.2.6
Parent bin: Photosynthesis > photophosphorylation > photosystem I > PS-I complex

Genes assigned to this bin (1):
- Soltu.DM.02G012460
